A KEGG organism pathway
Organism: Solanum lycopersicum (tomato) (Eukaryotes > Plants > Eudicots > Nightshade family)
Projected from a reference pathway through KEGG orthologs, so not all of it need apply to this organism.

Interactions and regulation (reference wiring, genes placed by orthology):
* 101248200 [CHMP5]/101259697 [CHMP5] binds 101256349 [VPS4]/101246490 [VPS4]/101256646 [VPS4].
* 101256349 [VPS4]/101246490 [VPS4]/101256646 [VPS4] binds 101264233 [VTA1].
* 101259667 [CHMP7] binds 101264627 [CHMP4A_B]/101248169 [CHMP4A_B]/101268300 [CHMP4A_B].
* 101264627 [CHMP4A_B]/101248169 [CHMP4A_B]/101268300 [CHMP4A_B] binds 101245450 [PDCD6IP]/101261621 [PDCD6IP].
* 101247200 [CHMP1]/101260829 [CHMP1] binds the complex of 101256349 [VPS4]/101246490 [VPS4]/101256646 [VPS4] + 101264233 [VTA1] and 104645908 [CHMP2A]/101247586 [CHMP2A]/101266227 [CHMP2B].

Genes:
* 101254537: phosphatidylinositol 4-phosphate 5-kinase 8 isoform X1 [K00889; EC 2.7.1.68]
* 101265480: phosphatidylinositol 4-phosphate 5-kinase 6-like [K00889; EC 2.7.1.68]
* 101255328: phosphatidylinositol 4-phosphate 5-kinase 9 [K00889; EC 2.7.1.68]
* 101249317: phosphatidylinositol 4-phosphate 5-kinase 6-like [K00889; EC 2.7.1.68]
* 101244630: phosphatidylinositol 4-phosphate 5-kinase 6-like [K00889; EC 2.7.1.68]
* 101246219: phosphatidylinositol 4-phosphate 5-kinase 6-like [K00889; EC 2.7.1.68]
* 101250943: phosphatidylinositol 4-phosphate 5-kinase 9-like isoform X1 [K00889; EC 2.7.1.68]
* 101253180: phosphatidylinositol 4-phosphate 5-kinase 1-like [K00889; EC 2.7.1.68]
* 101251739: phosphatidylinositol 4-phosphate 5-kinase 2 [K00889; EC 2.7.1.68]
* 101265364: phospholipase D zeta 1 isoform X1 [K01115; EC 3.1.4.4]
* 101260675: phospholipase D delta-like [K01115; EC 3.1.4.4]
* 101245304: LOW QUALITY PROTEIN: phospholipase D zeta 1 [K01115; EC 3.1.4.4]
* 101246303: phospholipase D delta [K01115; EC 3.1.4.4]
* 101244067: phospholipase D alpha 4 [K01115; EC 3.1.4.4]
* 101248969: phospholipase D delta-like [K01115; EC 3.1.4.4]
* 101249590: phospholipase D gamma 1-like [K01115; EC 3.1.4.4]
* 101253987: phospholipase D alpha 1 [K01115; EC 3.1.4.4]
* 101256058: phospholipase D delta-like [K01115; EC 3.1.4.4]
* TPLD (101257989): phospholipase D alpha [K01115; EC 3.1.4.4]
* 101264185: phospholipase D alpha 1-like [K01115; EC 3.1.4.4]
* 101264680: phospholipase D delta-like [K01115; EC 3.1.4.4]
* PLDa2 (544251): phospholipase PLDa2 [K01115; EC 3.1.4.4]
* PLDb2 (543821): phospholipase PLDb2 [K01115; EC 3.1.4.4]
* PLDa1 (543819): phospholipase PLDa1 [K01115; EC 3.1.4.4]
* PLDb1 (544181): phospholipase PLDb1 [K01115; EC 3.1.4.4]
* 101256548: dynamin-2A-like [K01528; EC 3.6.5.5]
* 101258496: dynamin-2A [K01528; EC 3.6.5.5]
* 101250125: clathrin heavy chain 1 [K04646]
* 101259158: clathrin heavy chain 1 [K04646]
* 101259922: clathrin heavy chain 1 [K04646]
* 101245025: LOW QUALITY PROTEIN: AP-2 complex subunit alpha-1-like [K11824]
* 101246147: AP-2 complex subunit alpha-1-like [K11824]
* CAC (101255715): AP-2 complex subunit mu [K11826]
* 101267903: AP-2 complex subunit mu isoform X2 [K11826]
* 101261916: AP-2 complex subunit sigma [K11827]
* 101249218: clathrin interactor 1-like [K12471]
* 101265874: clathrin interactor 1 isoform X1 [K12471]
* 101255632: clathrin interactor EPSIN 2 isoform X2 [K12471]
* 101253169: clathrin interactor EPSIN 2 [K12471]
* 101254453: clathrin interactor EPSIN 1 [K12471]
* 101253053: epsin-3 [K12471]
* 101268015: clathrin interactor EPSIN 1 [K12471]
* 101253573: epidermal growth factor receptor substrate 15-like 1 [K12472]
* 101261917: intersectin-2 [K12472]
* 101261088: actin cytoskeleton-regulatory complex protein PAN1 [K12472]
* 101263355: protein EARLY-RESPONSIVE TO DEHYDRATION 7, chloroplastic isoform X1 [K19366]
* 101263663: protein EARLY-RESPONSIVE TO DEHYDRATION 7, chloroplastic-like [K19366]
* 101253155: protein EARLY-RESPONSIVE TO DEHYDRATION 7, chloroplastic-like [K19366]
* 109119895: uncharacterized protein LOC109119895 isoform X1 [K23612]
* 101263559: actin-related protein 2 [K17260]
* 101252768: actin-related protein 3 [K18584]
* 101250599: actin-related protein 3 [K18584]
* 101245162: actin-related protein 2/3 complex subunit 1A [K05757]
* 101261659: actin-related protein 2/3 complex subunit 2B isoform X1 [K05758]
* 101263574: actin-related protein 2/3 complex subunit 2A isoform X1 [K05758]
* 101260446: actin-related protein 2/3 complex subunit 3 [K05756]
* 101260916: actin-related protein 2/3 complex subunit 4 isoform X2 [K05755]
* 101261066: actin-related protein 2/3 complex subunit 5A [K05754]
* 101265681: stromal 70 kDa heat shock-related protein, chloroplastic [K03283]
* HSP70 (100134914): heat shock protein 70 [K03283]
* Hsc70.1 (100736433): heat shock cognate 70 kDa protein 1 [K03283]
* hsc70.3 (101055596): heat shock protein 70-3 [K03283]
* Hsc70.2 (101247772): heat shock cognate 70 kDa protein 2 [K03283]
* 101248309: heat shock 70 kDa protein-like [K03283]
* 101247151: heat shock cognate 70 kDa protein 2-like [K03283]
* 101254866: heat shock cognate 70 kDa protein 2-like [K03283]
* 101255164: heat shock cognate 70 kDa protein [K03283]
* 101255185: heat shock 70 kDa protein 5 [K03283]
* 101255140: F-actin-capping protein subunit alpha [K10364]
* 101246178: F-actin-capping protein subunit alpha isoform X1 [K10364]
* 101256266: probable F-actin-capping protein subunit beta [K10365]
* 101249720: vacuolar protein sorting-associated protein 29 [K18467]
* 101247715: vacuolar protein sorting-associated protein 26A isoform 1 [K18466]
* 101265987: vacuolar protein sorting-associated protein 35A [K18468]
* 101243768: vacuolar protein sorting-associated protein 35A-like isoform X1 [K18468]
* 101249253: vacuolar protein sorting-associated protein 35B isoform X1 [K18468]
* 101258096: AMSH-like ubiquitin thioesterase 3 [K11866; EC 3.4.19.12]
* 101266109: AMSH-like ubiquitin thioesterase 1 [K11866; EC 3.4.19.12]
* 101254684: LOW QUALITY PROTEIN: AMSH-like ubiquitin thioesterase 2 [K11866; EC 3.4.19.12]
* 101263553: ras-related protein RABG3f [K07897; EC 3.6.5.2]
* 101261599: ras-related protein Rab7 [K07897; EC 3.6.5.2]
* 101257955: ras-related protein Rab7 [K07897; EC 3.6.5.2]
* 101258647: ras-related protein Rab7-like [K07897; EC 3.6.5.2]
* 101266551: protein ELC [K12183]
* 101267950: protein ELC-like [K12183]
* 101266865: protein ELC-like [K12183]
* 101258121: vacuolar protein sorting-associated protein 28 homolog 2 isoform X1 [K12184]
* 101255562: vacuolar protein sorting-associated protein 28 homolog 2-like [K12184]
* 101266470: vacuolar protein-sorting-associated protein 37 homolog 1 [K12185]
* 101261084: vacuolar protein-sorting-associated protein 37 homolog 1 [K12185]
* 101266271: vacuolar protein sorting-associated protein 22 homolog 1 [K12188]
* 101251515: vacuolar protein sorting-associated protein 36 [K12190]
* 101265760: vacuolar protein sorting-associated protein 25 [K12189]
* 101250100: vacuolar protein sorting-associated protein 20 homolog 2 [K12195]
* 101264627: vacuolar protein sorting-associated protein 32 homolog 2 [K12194]
* 101248169: vacuolar protein sorting-associated protein 32 homolog 2-like [K12194]
* 101268300: vacuolar protein sorting-associated protein 32 homolog 2 [K12194]
* 101259117: vacuolar protein sorting-associated protein 24 homolog 1-like [K12193]
* 101268191: vacuolar protein sorting-associated protein 24 homolog 1 [K12193]
* 104645908: vacuolar protein sorting-associated protein 2 homolog 2 [K12191]
* 101247586: SNF7 family protein [K12191]
* 101266227: vacuolar protein sorting-associated protein 2 homolog 3 [K12192]
* 101259667: charged multivesicular body protein 7 isoform X1 [K15053]
* 101256349: protein SUPPRESSOR OF K(+) TRANSPORT GROWTH DEFECT 1 [K12196]
* 101246490: SUPPRESSOR OF K(+) TRANSPORT GROWTH DEFECT 1-like protein [K12196]
* 101256646: protein SUPPRESSOR OF K(+) TRANSPORT GROWTH DEFECT 1 [K12196]
* 101264233: lyst-Interacting Protein5-like protein [K12199]
* 101247200: ESCRT-related protein CHMP1A [K12197]
* 101260829: ESCRT-related protein CHMP1A [K12197]
* 101248200: vacuolar protein sorting-associated protein 60.2 [K12198]
* 101259697: vacuolar protein sorting-associated protein 60.1 [K12198]
* 101245450: vacuolar-sorting protein BRO1-like [K12200]
* 101261621: vacuolar-sorting protein BRO1 [K12200]
* 101266058: maspardin [K19367]
* 101246655: LOW QUALITY PROTEIN: sorting nexin 1 [K17917]
* 101261973: ras-related protein RHN1 isoform X1 [K07889]
* 101265393: ras-related protein RHN1 [K07889]
* 101245117: ras-related protein RABF1 [K07889]
* 101252439: EH domain-containing protein 1-like isoform X1 [K12483]
* 101262894: EH domain-containing protein 1-like [K12483]
* 101250563: EH domain-containing protein 1-like [K12483]
* 101266049: EH domain-containing protein 1 isoform X1 [K12483]
* 101264116: vacuolar protein sorting-associated protein 45 homolog isoform X1 [K12479]
* 101264577: ras-related protein RABE1c [K07901]
* 101267153: ras-related protein RABE1a isoform X1 [K07901]
* ER43 (543575): ethylene-responsive small GTP-binding protein [K07901]
* ypt2 (544288): GTP-binding protein [K07901]
* 101250995: LOW QUALITY PROTEIN: ras-related protein RABE1c [K07901]
* 101263852: ras-related protein RABA2a [K07904]
* 101264460: ras-related protein RGP1 [K07904]
* 101259980: ras-related protein RABA3 [K07904]
* 101254053: ras-related protein RABA1d [K07904]
* 101254361: ras-related protein RABA1f [K07904]
* 101250669: ras-related protein RABA4d-like [K07904]
* 101258042: ras-related protein RABA2b-like [K07904]
* 101248300: ras-related protein RABA5a [K07904]
* 101258315: ras-related protein RABA4d-like [K07904]
* 101251092: ras-related protein RABA2b-like [K07904]
* 101247904: ras-related protein Rab11D [K07904]
* 101261857: ras-related protein RABA5e [K07904]
* 101250639: ras-related protein RABA2a [K07904]
* Rab11a (543749): Rab11 GTPase [K07904]
* 101260785: ras-related protein Rab11D [K07904]
* 101259801: ras-related protein RABA5a [K07904]
* 101268402: ras-related protein Rab11A [K07904]
* 101256357: ras-related protein RABA1f [K07904]
* 101260347: ras-related protein Rab2BV [K07904]
* 101257485: ras-related protein RABA1f [K07904]
* 101258682: kinesin-like protein KIN-UB [K10396; EC 5.6.1.3]
* 101267752: ADP-ribosylation factor GTPase-activating protein AGD12 [K12486]
* 101263379: ADP-ribosylation factor GTPase-activating protein AGD5 isoform X1 [K12486]
* 101258838: probable ADP-ribosylation factor GTPase-activating protein AGD15 [K12486]
* 101245592: ADP-ribosylation factor GTPase-activating protein AGD5-like [K12486]
* 101244017: probable ADP-ribosylation factor GTPase-activating protein AGD5 isoform 1 [K12486]
* 101266053: probable ADP-ribosylation factor GTPase-activating protein AGD11 [K12486]
* 101251466: ADP-ribosylation factor GTPase-activating protein AGD2-like isoform X1 [K12489]
* 104647411: ADP-ribosylation factor GTPase-activating protein AGD3 isoform X1 [K12489]
* 101246911: ADP-ribosylation factor GTPase-activating protein AGD3-like [K12489]
* 101263690: LOW QUALITY PROTEIN: ADP-ribosylation factor GTPase-activating protein AGD7 [K12492]
* 101251611: probable ADP-ribosylation factor GTPase-activating protein AGD6 [K12492]
* 101260680: probable ADP-ribosylation factor GTPase-activating protein AGD6 [K12492]
* 101244022: probable ADP-ribosylation factor GTPase-activating protein AGD9 [K12493]
* 101261344: probable ADP-ribosylation factor GTPase-activating protein AGD9 [K12493]
* 101254941: brefeldin A-inhibited guanine nucleotide-exchange protein 2-like [K18442]
* 101260383: brefeldin A-inhibited guanine nucleotide-exchange protein 1 [K18442]
* 101259044: ARF guanine-nucleotide exchange factor GNOM [K18443]
* 101249543: ARF guanine-nucleotide exchange factor GNOM-like [K18443]
* 101265108: ARF guanine-nucleotide exchange factor GNL2 [K18443]
* 101246883: LOW QUALITY PROTEIN: ARF guanine-nucleotide exchange factor GNOM-like [K18443]
* 101248166: ARF guanine-nucleotide exchange factor GNOM [K18443]
* 101250243: ADP-ribosylation factor 2 [K07937]
* 101249410: ADP-ribosylation factor 1 [K07937]
* 104644826: ADP-ribosylation factor 1 [K07937]
* 101248063: ADP-ribosylation factor 2-B-like [K07937]
* 101247318: ADP-ribosylation factor 2 [K07937]
* 101260126: ADP-ribosylation factor isoform X1 [K07937]
* 101246230: ADP-ribosylation factor 2 isoform X2 [K07937]
* 101264106: ADP-ribosylation factor 1-like 2 [K07937]
* 101261925: ADP-ribosylation factor 1-like 2 [K07937]

This pathway is Endocytosis - Solanum lycopersicum (tomato).
KEGG pathway sly04144
Class: Cellular Processes > Transport and catabolism

Endocytosis is a mechanism for cells to remove ligands, nutrients, and plasma membrane (PM) proteins, and lipids from the cell surface, bringing them into the cell interior. Transmembrane proteins entering through clathrin-dependent endocytosis (CDE) have sequences in their cytoplasmic domains that bind to the APs (adaptor-related protein complexes) and enable their rapid removal from the PM. In addition to APs and clathrin, there are numerous accessory proteins including dynamin. Depending on the various proteins that enter the endosome membrane, these cargoes are sorted to distinct destinations. Some cargoes, such as nutrient receptors, are recycled back to the PM. Ubiquitylated membrane proteins, such as activated growth-factor receptors, are sorted into intraluminal vesicles and eventually end up in the lysosome lumen via multivesicular endosomes (MVEs). There are distinct mechanisms of clathrin-independent endocytosis (CIE) depending upon the cargo and the cell type.
